1-deoxy-D-xylulose 5-phosphate biosynthesis in Ketobacter alkanivorans

Class: Metabolic intermediate biosynthesis. Proteins placed by automatic annotation (unreviewed entries).

Sub-pathway: 1-deoxy-D-xylulose 5-phosphate from D-glyceraldehyde 3-phosphate and pyruvate
Step 1 of 1: 1-deoxy-D-xylulose-5-phosphate synthase (EC 2.2.1.7). Genes: dxs (Kalk_15305, A0A2K9LS96)
  D-glyceraldehyde 3-phosphate + pyruvate + H(+) = 1-deoxy-D-xylulose 5-phosphate + CO2 [RHEA:12605]
